A KEGG organism pathway
Organism: Methanobacterium ferruginis (Prokaryotes > Archaea > Methanobacteriota > Methanobacterium)
The steps and any description are KEGG's general ones. This genome's genes are matched to them by orthology.
Only part of this genome's gene assignments is listed here.

Reactions:
  Adenylyl-[sulfur-carrier protein] => Thiocarboxy-[sulfur-carrier protein]. [Enzyme]-S-sulfanylcysteine + Adenylyl-[sulfur-carrier protein] + Reduced acceptor <=> AMP + Thiocarboxy-[sulfur-carrier protein] + [Enzyme]-cysteine + Acceptor (R07461, EC 2.8.1.4). Catalysed by tRNA uracil 4-sulfurtransferase: GCM10025860_19130.
  Aminoimidazole ribotide => 4-Amino-2-methyl-5-(phosphooxymethyl)pyrimidine. Aminoimidazole ribotide + S-Adenosyl-L-methionine <=> 4-Amino-2-methyl-5-(phosphooxymethyl)pyrimidine + 5'-Deoxyadenosine + L-Methionine + Formate + CO (R03472, EC 4.1.99.17). Catalysed by phosphomethylpyrimidine synthase: GCM10025860_09680.
  Thiamin monophosphate => Thiamin diphosphate. ATP + Thiamin monophosphate <=> ADP + Thiamin diphosphate (R00617, EC 2.7.4.16). Catalysed by thiamine-monophosphate kinase: GCM10025860_05970.
  Thiamin diphosphate => Thiamin monophosphate. Thiamin diphosphate + H2O <=> Thiamin monophosphate + Orthophosphate (R00615, EC 3.6.1.15). Catalysed by nucleoside-triphosphatase: GCM10025860_13410.
  Thiamin diphosphate => Thiamin triphosphate. Thiamin diphosphate + ADP <=> Thiamin triphosphate + AMP (R11319, EC 2.7.4.3). Catalysed by adenylate kinase: GCM10025860_25040.

The pathway described above: Thiamine metabolism - Methanobacterium ferruginis
KEGG pathway mfeg00730
Class: Metabolism > Metabolism of cofactors and vitamins

Modules complete in this genome:
  Thiamine biosynthesis, archaea, AIR (+ NAD+) => TMP/TPP (M00896)
